Organism: Oryza sativa Kitaake
Source: MapMan bin assignment (PLAZA 5.0)

Genes assigned to this bin (3):
- OsKitaake01g349200
- OsKitaake11g209400
- OsKitaake05g204200

MapMan bin: Lipid metabolism > glycerolipid biosynthesis > phosphatidate > endoplasmic reticulum phosphatidate biosynthesis > lysophosphatidate acyltransferase (LPAT)
Identifier: 5.2.1.2.4
Parent bin: Lipid metabolism > glycerolipid biosynthesis > phosphatidate > endoplasmic reticulum phosphatidate biosynthesis
